Carbamoyl phosphate degradation in Anaerocolumna aminovalerica

Class: Metabolic intermediate metabolism. Proteins placed by automatic annotation (unreviewed entries).

Sub-pathway: CO(2) and NH(3) from carbamoyl phosphate
Step 1 of 1: carbamate kinase (EC 2.7.2.2). Genes: SAMN04489757_10843 (A0A1I5E6Q7)
  hydrogencarbonate + NH4(+) + ATP = carbamoyl phosphate + ADP + H2O + H(+) [RHEA:10152]
